Thiamine metabolism - Actinobaculum sp. 313
KEGG pathway actt00730
Organism: Actinobaculum sp. 313 (Prokaryotes > Bacteria > Actinomycetota > Actinobaculum)
Projected from a reference pathway through KEGG orthologs, so not all of it need apply to this organism.
Class: Metabolism > Metabolism of cofactors and vitamins

Reactions
  Thiamin monophosphate => Thiamin diphosphate. ATP + Thiamin monophosphate <=> ADP + Thiamin diphosphate (R00617, EC 2.7.4.16). Catalysed by thiamine-monophosphate kinase: thiL (DDD63_04950).
  Thiamin diphosphate => Thiamin triphosphate. Thiamin diphosphate + ADP <=> Thiamin triphosphate + AMP (R11319, EC 2.7.4.3). Catalysed by adenylate kinase: DDD63_03745.
  D-Glyceraldehyde 3-phosphate + Pyruvate => 1-Deoxy-D-xylulose 5-phosphate. Pyruvate + D-Glyceraldehyde 3-phosphate <=> 1-Deoxy-D-xylulose 5-phosphate + CO2 (R05636, EC 2.2.1.7). Catalysed by 1-deoxy-D-xylulose-5-phosphate synthase: dxs (DDD63_06750).
